# Amino sugar and nucleotide sugar metabolism - Drosophila navojoa
KEGG pathway dnv00520
Organism: Drosophila navojoa (Eukaryotes > Animals > Insects > Diptera)
Derived from the reference map by orthology, which does not show that the pathway is active here.
Class: Metabolism > Glycan biosynthesis and metabolism

[UDP-GlcNAc biosynthesis, eukaryotes, Fru-6P => UDP-GlcNAc (module M00892, complete in this genome)]
1) D-Fructose 6-phosphate => D-Glucosamine 6-phosphate. L-Glutamine + D-Fructose 6-phosphate <=> L-Glutamate + D-Glucosamine 6-phosphate (R00768, EC 2.6.1.16). Catalysed by glutamine---fructose-6-phosphate transaminase (isomerizing): Gfat2 (108659115), Gfat1 (115563830).
2) D-Glucosamine 6-phosphate => N-Acetyl-D-glucosamine 6-phosphate. Acetyl-CoA + D-Glucosamine 6-phosphate <=> CoA + N-Acetyl-D-glucosamine 6-phosphate (R02058, EC 2.3.1.4). Catalysed by glucosamine-phosphate N-acetyltransferase: Gnpnat (108659147).
3) N-Acetyl-D-glucosamine 6-phosphate <=> N-Acetyl-alpha-D-glucosamine 1-phosphate (R08193, EC 5.4.2.3). Catalysed by phosphoacetylglucosamine mutase: nst (108650874).
4) N-Acetyl-alpha-D-glucosamine 1-phosphate => UDP-N-acetyl-alpha-D-glucosamine. UTP + N-Acetyl-alpha-D-glucosamine 1-phosphate <=> Diphosphate + UDP-N-acetyl-alpha-D-glucosamine (R00416, EC 2.7.7.23). Catalysed by UDP-N-acetylglucosamine/UDP-N-acetylgalactosamine diphosphorylase: mmy (115563308).

[UDP-Glc biosynthesis, Glc => UDP-Glc (module M00549, complete in this genome)]
1) alpha-D-Glucose => alpha-D-Glucose 6-phosphate. ATP + alpha-D-Glucose <=> ADP + alpha-D-Glucose 6-phosphate (R01786, EC 2.7.1.1). Catalysed by hexokinase: Hex-C (108655023), 108659912, 108659914, 108659915, 108659921, Hex-A (115564341), 115565483.
2) alpha-D-Glucose 6-phosphate <=> D-Glucose 1-phosphate. D-Glucose 1-phosphate <=> alpha-D-Glucose 6-phosphate (R00959, EC 5.4.2.2). Catalysed by phosphoglucomutase: 108655069, Pgm1 (108650559); phosphoglucomutase / phosphopentomutase: Pgm2b (108652990).
3) D-Glucose 1-phosphate <=> UDP-glucose. UTP + D-Glucose 1-phosphate <=> Diphosphate + UDP-glucose (R00289, EC 2.7.7.9). Catalysed by UTP--glucose-1-phosphate uridylyltransferase: UGP (108651354).

[GDP-Man biosynthesis, Man => GDP-Man (module M01015, complete in this genome)]
1) D-Mannose => D-Mannose 6-phosphate. ATP + D-Mannose <=> ADP + D-Mannose 6-phosphate (R01326, EC 2.7.1.1). Catalysed by hexokinase: Hex-C, 108659912, 108659914, 108659915, 108659921, Hex-A, 115565483.
2) D-Mannose 6-phosphate <=> D-Mannose 1-phosphate (R01818, EC 5.4.2.8). Catalysed by phosphomannomutase: Pmm2 (108650887).
3) D-Mannose 1-phosphate <=> GDP-mannose. GTP + D-Mannose 1-phosphate <=> Diphosphate + GDP-mannose (R00885, EC 2.7.7.13). Catalysed by mannose-1-phosphate guanylyltransferase: Gmppb (108659205), Gmppa (108654669).

[UDP-Xyl/L-Ara biosynthesis, UDP-Glc => UDP-Xyl => UDP-L-Ala (module M00997, partly present)]
1) UDP-glucose => UDP-glucuronate. UDP-glucose + H2O + 2 NAD+ <=> UDP-glucuronate + 2 NADH + 2 H+ (R00286, EC 1.1.1.22). Catalysed by UDPglucose 6-dehydrogenase: sgl (108650426).
2) UDP-glucuronate => UDP-D-xylose. UDP-glucuronate <=> UDP-D-xylose + CO2 (R01384, EC 4.1.1.35). Catalysed by UDP-glucuronate decarboxylase: Uxs (108652453).
3) UDP-D-xylose <=> UDP-L-arabinose. Reaction R01473. No gene is listed for this step.

[Further reactions]
N-Acetyl-alpha-D-galactosamine 1-phosphate <=> UDP-N-acetyl-D-galactosamine. UTP + N-Acetyl-alpha-D-galactosamine 1-phosphate <=> Diphosphate + UDP-N-acetyl-D-galactosamine (R10183, EC 2.7.7.83). Catalysed by UDP-N-acetylglucosamine/UDP-N-acetylgalactosamine diphosphorylase: mmy.
N-Acetyl-D-glucosamine => N-Acetyl-D-glucosamine 6-phosphate. ATP + N-Acetyl-D-glucosamine <=> ADP + N-Acetyl-D-glucosamine 6-phosphate (R01201, EC 2.7.1.59). Catalysed by N-acetylglucosamine kinase: Nagk (108659644).
D-Fructose 6-phosphate <=> D-Mannose 6-phosphate. D-Mannose 6-phosphate <=> D-Fructose 6-phosphate (R00772, EC 5.3.1.8). Catalysed by mannose-6-phosphate isomerase: Mpi (108659240).
alpha-D-Galactose 1-phosphate <=> UDP-alpha-D-galactose. UDP-glucose + alpha-D-Galactose 1-phosphate <=> D-Glucose 1-phosphate + UDP-alpha-D-galactose (R00955, EC 2.7.7.12). Catalysed by UDPglucose--hexose-1-phosphate uridylyltransferase: Galt (108649427).
UDP-glucose <=> UDP-alpha-D-galactose (R00291, EC 5.1.3.2). Catalysed by UDP-glucose 4-epimerase: Gale (108651249).
D-Glucosamine 6-phosphate => D-Fructose 6-phosphate. D-Glucosamine 6-phosphate + H2O <=> D-Fructose 6-phosphate + Ammonia (R00765, EC 3.5.99.6). Catalysed by glucosamine-6-phosphate deaminase: Oscillin (115562759).
UDP-N-acetyl-alpha-D-glucosamine => Chitin. UDP-N-acetyl-alpha-D-glucosamine + Chitin <=> UDP + Chitin (R02335, EC 2.4.1.16). Catalysed by chitin synthase: kkv (108652934), Chs2 (108651755).
Chitin => N-Acetyl-D-glucosamine. Chitin + H2O <=> N-Acetyl-D-glucosamine + Chitin (R01206, EC 3.2.1.14). Catalysed by chitinase: Cht7 (108652420), Cht6 (108656555), Cht5 (108658924), Cht8 (108654958), Cht12 (108654959), Cht10 (108658810), Cht2 (108651857), 108655123, Cht9 (108655125), Cht11 (108657418), Idgf5 (108653884).
N-Acetyl-D-glucosamine 6-phosphate => D-Glucosamine 6-phosphate. N-Acetyl-D-glucosamine 6-phosphate + H2O <=> D-Glucosamine 6-phosphate + Acetate (R02059, EC 3.5.1.25). Catalysed by N-acetylglucosamine-6-phosphate deacetylase: 108656260.
D-Glucosamine => D-Glucosamine 6-phosphate. ATP + D-Glucosamine <=> ADP + D-Glucosamine 6-phosphate (R01961, EC 2.7.1.1). Catalysed by hexokinase: Hex-C, 108659912, 108659914, 108659915, 108659921, Hex-A, 115565483.
Chitin => Chitobiose. Chitin + H2O <=> Chitobiose + Chitin (R02334, EC 3.2.1.14). Catalysed by chitinase: Cht7, Cht6, Cht5, Cht8, Cht12, Cht10, Cht2, 108655123, Cht9, Cht11, Idgf5.
Chitobiose => N-Acetyl-D-glucosamine. Chitobiose + H2O <=> 2 N-Acetyl-D-glucosamine (R00022, EC 3.2.1.52). Catalysed by hexosaminidase: Hexo1 (108650945), Hexo2 (108657090).
alpha-D-Glucose 6-phosphate <=> beta-D-Fructose 6-phosphate (R02740, EC 5.3.1.9). Catalysed by glucose-6-phosphate isomerase: Pgi (108653396).
alpha-D-Glucose 6-phosphate <=> D-Fructose 6-phosphate (R13199, EC 5.3.1.9). Catalysed by glucose-6-phosphate isomerase: Pgi.
GDP-L-fucose <=> GDP-4-dehydro-6-deoxy-D-mannose. GDP-L-fucose + NADP+ <=> GDP-4-dehydro-6-deoxy-D-mannose + NADPH + H+ (R05692, EC 1.1.1.271). Catalysed by GDP-L-fucose synthase: Gmer (108653855).
D-Fructose => D-Fructose 6-phosphate. ATP + D-Fructose <=> ADP + D-Fructose 6-phosphate (R00760, EC 2.7.1.1). Catalysed by hexokinase: Hex-C, 108659912, 108659914, 108659915, 108659921, Hex-A, 115565483.
N-Acetyl-D-galactosamine => N-Acetyl-alpha-D-galactosamine 1-phosphate. N-Acetyl-D-galactosamine + ATP <=> N-Acetyl-alpha-D-galactosamine 1-phosphate + ADP (R08967, EC 2.7.1.157). Catalysed by N-acetylgalactosamine kinase: Galk (108652455).

[Other genes on the map]
NANS (108653385): sialic acid synthase [K05304; EC 2.5.1.56, 2.5.1.57, 2.5.1.132]
108657310: N-acylneuraminate-9-phosphatase [K01097; EC 3.1.3.29]
108656538: N-acetylneuraminate lyase-like [K01639; EC 4.1.3.3]
Csas (108651686): N-acylneuraminate cytidylyltransferase A [K21749; EC 2.7.7.43, 2.7.7.92]
115564473: NADH-cytochrome b5 reductase 3 isoform X1 [K00326; EC 1.6.2.2]
108655486: NADH-cytochrome b5 reductase-like [K00326; EC 1.6.2.2]
108653576: cytochrome b5 reductase 4 [K00326; EC 1.6.2.2]
Gmd (108649712): GDP-mannose 4,6 dehydratase [K01711; EC 4.2.1.47]

[Modules complete in this genome]
UDP-Glc biosynthesis, Glc => UDP-Glc (M00549)
UDP-GlcNAc biosynthesis, eukaryotes, Fru-6P => UDP-GlcNAc (M00892)
UDP-GlcNAc biosynthesis, GlcNAc => UDP-GlcNAc (M01003)
GDP-Man biosynthesis, Man => GDP-Man (M01015)
GDP-Man biosynthesis, Fru-6P => GDP-Man (M01000)
